MapMan bin: Protein homeostasis > ubiquitin-proteasome system > ubiquitin-fold protein conjugation > RUB/NEDD8 conjugation (neddylation)
Species: Glycine max
Database: MapMan bin assignment (PLAZA 5.0)
Identifier: 19.2.2.3
Parent bin: Protein homeostasis > ubiquitin-proteasome system > ubiquitin-fold protein conjugation
Child terms with annotated genes: Protein homeostasis > ubiquitin-proteasome system > ubiquitin-fold protein conjugation > RUB/NEDD8 conjugation (neddylation) > ubiquitin-fold protein (RUB) (2); Protein homeostasis > ubiquitin-proteasome system > ubiquitin-fold protein conjugation > RUB/NEDD8 conjugation (neddylation) > RUB activating E1 heterodimer (4); Protein homeostasis > ubiquitin-proteasome system > ubiquitin-fold protein conjugation > RUB/NEDD8 conjugation (neddylation) > RUB conjugation E2 protein (RCE1) (2); Protein homeostasis > ubiquitin-proteasome system > ubiquitin-fold protein conjugation > RUB/NEDD8 conjugation (neddylation) > RUB ligase E3 activities (6)

Protein homeostasis > ubiquitin-proteasome system > ubiquitin-fold protein conjugation > RUB/NEDD8 conjugation (neddylation) > ubiquitin-fold protein (RUB) (2):
LOC100794152, LOC100800163

Protein homeostasis > ubiquitin-proteasome system > ubiquitin-fold protein conjugation > RUB/NEDD8 conjugation (neddylation) > RUB activating E1 heterodimer (4):
- LOC100808837 (NEDD8-activating enzyme E1 catalytic subunit)
- LOC100803924 (NEDD8-activating enzyme E1 catalytic subunit)
- LOC100793799 (NEDD8-activating enzyme E1 regulatory subunit AXR1)
- LOC100777973 (NEDD8-activating enzyme E1 regulatory subunit AXR1)

Protein homeostasis > ubiquitin-proteasome system > ubiquitin-fold protein conjugation > RUB/NEDD8 conjugation (neddylation) > RUB conjugation E2 protein (RCE1) (2):
- LOC100783122 (NEDD8-conjugating enzyme Ubc12)
- LOC100813186 (NEDD8-conjugating enzyme Ubc12-like)

Protein homeostasis > ubiquitin-proteasome system > ubiquitin-fold protein conjugation > RUB/NEDD8 conjugation (neddylation) > RUB ligase E3 activities (6):
LOC100500045 LOC100526919 LOC100527072 LOC100789570 LOC100795410 LOC100798515
